Pathway: beta-Lactam resistance - Myxococcus virescens
KEGG pathway mvh01501
Organism: Myxococcus virescens (Prokaryotes > Bacteria > Myxococcota > Myxococcus)
Derived from the reference map by orthology, which does not show that the pathway is active here.
Only part of this genome's gene assignments is listed here.
Class: Human Diseases > Drug resistance: antimicrobial

[Interactions and regulation (reference wiring, genes placed by orthology)]
- blaMYX inhibits beta-Lactam antibiotics.
- beta-Lactam antibiotics inhibits mrdA and the complex of ACN6A1_00525 [acrB]/ACN6A1_34050 [acrB] + ACN6A1_05750 [acrA]/ACN6A1_33395 [acrA]/ACN6A1_36235 [adeA] + ACN6A1_11550 [oprM].
- beta-Lactam antibiotics indirectly activates ACN6A1_26075 [oppC].
- ACN6A1_26075 [oppC] indirectly activates nagZ.

[Genes]
- nagZ (ACN6A1_03560): beta-N-acetylhexosaminidase [K01207; EC 3.2.1.52]
- ACN6A1_05750: efflux RND transporter periplasmic adaptor subunit [K03585]
- ACN6A1_33395: efflux RND transporter periplasmic adaptor subunit [K03585]
- mrdA (ACN6A1_23190): penicillin-binding protein 2 [K05515; EC 3.4.16.4]
- ACN6A1_26075: ABC transporter permease subunit [K15582]
- blaMYX (ACN6A1_34505): metallo-beta-lactamase class B [K17837; EC 3.5.2.6]
- ACN6A1_00525: efflux RND transporter permease subunit [K18138]
- ACN6A1_34050: efflux RND transporter permease subunit [K18138]
- ACN6A1_11550: TolC family protein [K18139]
- ACN6A1_36235: efflux RND transporter periplasmic adaptor subunit [K18145]
- ACN6A1_30680: RNA ligase RtcB family protein [K18148]
